L-histidine biosynthesis in Oligella urethralis DNF00040

Class: Amino-acid biosynthesis. Proteins placed by automatic annotation (unreviewed entries).

Sub-pathway: L-histidine from 5-phospho-alpha-D-ribose 1-diphosphate
Step 1 of 9: ATP phosphoribosyltransferase (EC 2.4.2.17). Genes: hisG (HMPREF2130_06290, A0A096BBM1)
  1-(5-phospho-beta-D-ribosyl)-ATP + diphosphate = 5-phospho-alpha-D-ribose 1-diphosphate + ATP [RHEA:18473]
Step 2 of 9: phosphoribosyl-ATP diphosphatase (EC 3.6.1.31). Genes: hisE (HMPREF2130_06320, A0A095Z767)
  1-(5-phospho-beta-D-ribosyl)-ATP + H2O = 1-(5-phospho-beta-D-ribosyl)-5'-AMP + diphosphate + H(+) [RHEA:22828]
Step 3 of 9: phosphoribosyl-AMP cyclohydrolase (EC 3.5.4.19); phosphoribosyl-ATP diphosphatase (EC 3.6.1.31). Genes: hisI (HMPREF2130_06315, A0A096BBM7)
  1-(5-phospho-beta-D-ribosyl)-5'-AMP + H2O = 1-(5-phospho-beta-D-ribosyl)-5-[(5-phospho-beta-D-ribosylamino)methylideneamino]imidazole-4-carboxamide [RHEA:20049]
  1-(5-phospho-beta-D-ribosyl)-ATP + H2O = 1-(5-phospho-beta-D-ribosyl)-5'-AMP + diphosphate + H(+) [RHEA:22828]
Step 4 of 9: 1-(5-phosphoribosyl)-5-[(5-phosphoribosylamino)methylideneamino]imidazole-4-carboxamide isomerase (EC 5.3.1.16). Genes: hisA (HMPREF2130_06305, A0A096AIP6)
  1-(5-phospho-beta-D-ribosyl)-5-[(5-phospho-beta-D-ribosylamino)methylideneamino]imidazole-4-carboxamide = 5-[(5-phospho-1-deoxy-D-ribulos-1-ylimino)methylamino]-1-(5-phospho-beta-D-ribosyl)imidazole-4-carboxamide [RHEA:15469]
Step 5 of 9: imidazole glycerol-phosphate synthase (EC 4.3.2.10). Genes: hisF (HMPREF2130_06310, A0A095Z7B8)
  5-[(5-phospho-1-deoxy-D-ribulos-1-ylimino)methylamino]-1-(5-phospho-beta-D-ribosyl)imidazole-4-carboxamide + L-glutamine = D-erythro-1-(imidazol-4-yl)glycerol 3-phosphate + 5-amino-1-(5-phospho-beta-D-ribosyl)imidazole-4-carboxamide + L-glutamate + H(+) [RHEA:24793]
Step 6 of 9: imidazoleglycerol-phosphate dehydratase (EC 4.2.1.19). Genes: hisB (HMPREF2130_06300, A0A095Z882)
  D-erythro-1-(imidazol-4-yl)glycerol 3-phosphate = 3-(imidazol-4-yl)-2-oxopropyl phosphate + H2O [RHEA:11040]
Step 7 of 9: histidinol-phosphate transaminase (EC 2.6.1.9). Genes: hisC (HMPREF2130_08680, A0A095Z4K8), hisC (HMPREF2130_02300, A0A095ZBZ4)
  L-histidinol phosphate + 2-oxoglutarate = 3-(imidazol-4-yl)-2-oxopropyl phosphate + L-glutamate [RHEA:23744]
Step 9 of 9: histidinol dehydrogenase (EC 1.1.1.23). Genes: hisD (HMPREF2130_06295, A0A095Z763)
  L-histidinol + 2 NAD(+) + H2O = L-histidine + 2 NADH + 3 H(+) [RHEA:20641]

Not placed at a step:
Other members. Genes: hisZ (HMPREF2130_02275, A0A095ZBZ1)
